A KEGG organism pathway
Organism: Citrobacter telavivensis (Prokaryotes > Bacteria > Enterobacteria > Citrobacter)
The steps and any description are KEGG's general ones. This genome's genes are matched to them by orthology.

[Genes]
* GBC03_19135: NADP-dependent isocitrate dehydrogenase [K00031; EC 1.1.1.42]
* GBC03_08125: hydroxymethylglutaryl-CoA lyase [K01640; EC 4.1.3.4]
* fadD (GBC03_15735): long-chain-fatty-acid--CoA ligase FadD [K01897; EC 6.2.1.3]
* nudC (GBC03_06210): NAD(+) diphosphatase [K03426; EC 3.6.1.22]
* sodA (GBC03_05470): superoxide dismutase [Mn] [K04564; EC 1.15.1.1]
* sodB (GBC03_18210): superoxide dismutase [Fe] [K04564; EC 1.15.1.1]
* sodC (GBC03_18140): superoxide dismutase [Cu-Zn] SodC2 [K04565; EC 1.15.1.1]

The pathway described above: Peroxisome - Citrobacter telavivensis
KEGG pathway ctel04146
Class: Cellular Processes > Transport and catabolism

Peroxisomes are essential organelles that play a key role in redox signalling and lipid homeostasis. They contribute to many crucial metabolic processes such as fatty acid oxidation, biosynthesis of ether lipids and free radical detoxification. The biogenesis of peroxisomes starts with the early peroxins PEX3, PEX16 and PEX19 and proceeds via several steps. The import of membrane proteins into peroxisomes needs PEX19 for recognition, targeting and insertion via docking at PEX3. Matrix proteins in the cytosol are recognized by peroxisomal targeting signals (PTS) and transported to the docking complex at the peroxisomal membrane. Peroxisomes' deficiencies lead to severe and often fatal inherited peroxisomal disorders (PD). PDs are usually classified in two groups. The first group is disorders of peroxisome biogenesis which include Zellweger syndrome, and the second group is single peroxisomal enzyme deficiencies.
